Amino sugar and nucleotide sugar metabolism - Macrococcus psychrotolerans
KEGG pathway mpsh00520
Organism: Macrococcus psychrotolerans (Prokaryotes > Bacteria > Bacilli > Macrococcus)
Genes are placed on KEGG's reference pathway by orthology. The organism may not use every step.
Only part of this genome's gene assignments is listed here.
Class: Metabolism > Glycan biosynthesis and metabolism

[UDP-MurNAc biosynthesis, Fru-6P => UDP-MurNAc (module M00995, complete in this genome)]
Step 1: D-Fructose 6-phosphate => D-Glucosamine 6-phosphate. L-Glutamine + D-Fructose 6-phosphate <=> L-Glutamate + D-Glucosamine 6-phosphate (R00768, EC 2.6.1.16). Catalysed by glutamine---fructose-6-phosphate transaminase (isomerizing): glmS (QA539_01840).
Step 2: D-Glucosamine 6-phosphate <=> alpha-D-Glucosamine 1-phosphate. alpha-D-Glucosamine 1-phosphate <=> D-Glucosamine 6-phosphate (R02060, EC 5.4.2.10). Catalysed by phosphoglucosamine mutase: glmM (QA539_01825).
Step 3: alpha-D-Glucosamine 1-phosphate => N-Acetyl-alpha-D-glucosamine 1-phosphate. Acetyl-CoA + alpha-D-Glucosamine 1-phosphate <=> CoA + N-Acetyl-alpha-D-glucosamine 1-phosphate (R05332, EC 2.3.1.157). Catalysed by bifunctional UDP-N-acetylglucosamine pyrophosphorylase / glucosamine-1-phosphate N-acetyltransferase: glmU (QA539_10335).
Step 4: N-Acetyl-alpha-D-glucosamine 1-phosphate => UDP-N-acetyl-alpha-D-glucosamine. UTP + N-Acetyl-alpha-D-glucosamine 1-phosphate <=> Diphosphate + UDP-N-acetyl-alpha-D-glucosamine (R00416, EC 2.7.7.23). Catalysed by bifunctional UDP-N-acetylglucosamine pyrophosphorylase / glucosamine-1-phosphate N-acetyltransferase: glmU.
Step 5: UDP-N-acetyl-alpha-D-glucosamine => UDP-N-acetyl-3-(1-carboxyvinyl)-D-glucosamine. Phosphoenolpyruvate + UDP-N-acetyl-alpha-D-glucosamine <=> UDP-N-acetyl-3-(1-carboxyvinyl)-D-glucosamine + Orthophosphate (R00660, EC 2.5.1.7). Catalysed by UDP-N-acetylglucosamine 1-carboxyvinyltransferase: murA (QA539_09440), QA539_09565.
Step 6: UDP-N-acetyl-3-(1-carboxyvinyl)-D-glucosamine => UDP-N-acetylmuramate. UDP-N-acetylmuramate + NAD+ <=> UDP-N-acetyl-3-(1-carboxyvinyl)-D-glucosamine + NADH + H+ (R03191, EC 1.3.1.98). Catalysed by UDP-N-acetylmuramate dehydrogenase: murB (QA539_02710). Alternatively: UDP-N-acetylmuramate + NADP+ <=> UDP-N-acetyl-3-(1-carboxyvinyl)-D-glucosamine + NADPH + H+ (R03192, EC 1.3.1.98). Catalysed by UDP-N-acetylmuramate dehydrogenase: murB.

[UDP-Glc biosynthesis, Glc => UDP-Glc (module M00549, complete in this genome)]
Step 1: alpha-D-Glucose => alpha-D-Glucose 6-phosphate. ATP + alpha-D-Glucose <=> ADP + alpha-D-Glucose 6-phosphate (R01786, EC 2.7.1.2). Catalysed by glucokinase: QA539_06195.
Step 2: alpha-D-Glucose 6-phosphate <=> D-Glucose 1-phosphate. D-Glucose 1-phosphate <=> alpha-D-Glucose 6-phosphate (R00959, EC 5.4.2.2). Catalysed by phosphoglucomutase: QA539_04310.
Step 3: D-Glucose 1-phosphate <=> UDP-glucose. UTP + D-Glucose 1-phosphate <=> Diphosphate + UDP-glucose (R00289, EC 2.7.7.9). Catalysed by UTP--glucose-1-phosphate uridylyltransferase: galU (QA539_03545).

[Further reactions]
- D-Fructose 6-phosphate <=> D-Mannose 6-phosphate. D-Mannose 6-phosphate <=> D-Fructose 6-phosphate (R00772, EC 5.3.1.8). Catalysed by mannose-6-phosphate isomerase: manA (QA539_01905).
- UDP-glucose <=> UDP-alpha-D-galactose (R00291, EC 5.1.3.2). Catalysed by UDP-glucose 4-epimerase: QA539_03750.
- D-Glucosamine 6-phosphate => D-Fructose 6-phosphate. D-Glucosamine 6-phosphate + H2O <=> D-Fructose 6-phosphate + Ammonia (R00765, EC 3.5.99.6). Catalysed by glucosamine-6-phosphate deaminase: QA539_08655.
- UDP-N-acetyl-alpha-D-glucosamine <=> UDP-N-acetyl-D-mannosamine (R00420, EC 5.1.3.14). Catalysed by UDP-N-acetylglucosamine 2-epimerase (non-hydrolysing): wecB (QA539_09495).
- N-Acetyl-D-glucosamine => N-Acetyl-D-glucosamine 6-phosphate. Protein N(pi)-phospho-L-histidine + N-Acetyl-D-glucosamine <=> Protein histidine + N-Acetyl-D-glucosamine 6-phosphate (R05199, EC 2.7.1.193). Catalysed by sugar PTS system EIIA component: QA539_05535.
- Chitobiose => N-Acetyl-D-glucosamine. Chitobiose + H2O <=> 2 N-Acetyl-D-glucosamine (R00022, EC 3.2.1.52). Catalysed by beta-N-acetylhexosaminidase: nagZ (QA539_06745).
- N-Acetylmuramate => N-Acetylmuramic acid 6-phosphate. N-Acetylmuramate + Protein N(pi)-phospho-L-histidine <=> N-Acetylmuramic acid 6-phosphate + Protein histidine (R08559, EC 2.7.1.192). Catalysed by sugar PTS system EIIA component: QA539_05535.
- alpha-D-Glucose 6-phosphate <=> beta-D-Fructose 6-phosphate (R02740, EC 5.3.1.9). Catalysed by glucose-6-phosphate isomerase: QA539_03280.
- alpha-D-Glucose 6-phosphate <=> D-Fructose 6-phosphate (R13199, EC 5.3.1.9). Catalysed by glucose-6-phosphate isomerase: QA539_03280.
- D-Glucose 1-phosphate <=> ADP-glucose. ATP + D-Glucose 1-phosphate <=> Diphosphate + ADP-glucose (R00948, EC 2.7.7.27). Catalysed by glucose-1-phosphate adenylyltransferase: QA539_04325, glgD (QA539_04330).
- D-Glucose => alpha-D-Glucose 6-phosphate. Protein N(pi)-phospho-L-histidine + D-Glucose <=> Protein histidine + alpha-D-Glucose 6-phosphate (R02738, EC 2.7.1.199). Catalysed by sugar PTS system EIIA component: QA539_05535; glucose PTS system EIICBA or EIICB component: ptsG (QA539_05205).

[Modules complete in this genome]
- UDP-Glc biosynthesis, Glc => UDP-Glc (M00549)
- UDP-GlcNAc biosynthesis, prokaryotes, Fru-6P => UDP-GlcNAc (M00909)
- UDP-MurNAc biosynthesis, Fru-6P => UDP-MurNAc (M00995)
